Pentose phosphate pathway in endosymbiont of Escarpia spicata

Class: Carbohydrate degradation. Proteins placed by automatic annotation (unreviewed entries).

Sub-pathway: D-ribose 5-phosphate from D-ribulose 5-phosphate (non-oxidative stage)
Step 1 of 1: ribose-5-phosphate isomerase (EC 5.3.1.6). Genes: rpiA (DIZ78_07520, A0A370DP93)
  aldehydo-D-ribose 5-phosphate = D-ribulose 5-phosphate [RHEA:14657]

Sub-pathway: D-ribulose 5-phosphate from D-glucose 6-phosphate (oxidative stage)
Step 1 of 3: glucose-6-phosphate dehydrogenase (NADP(+)) (EC 1.1.1.49); glucose-6-phosphate dehydrogenase [NAD(P)(+)] (EC 1.1.1.363). Genes: zwf (DIZ78_13575, A0A370DGU2)
  D-glucose 6-phosphate + NADP(+) = 6-phospho-D-glucono-1,5-lactone + NADPH + H(+) [RHEA:15841]
Step 2 of 3: 6-phosphogluconolactonase (EC 3.1.1.31). Genes: pgl (DIZ78_13580, A0A370DF60)
  6-phospho-D-glucono-1,5-lactone + H2O = 6-phospho-D-gluconate + H(+) [RHEA:12556]

Not placed at a step:
Other members. Genes: gnd (DIZ78_13820, A0A370DF97)
